Organism: Manihot esculenta
Source: MapMan bin assignment (MapMan store resource 540)

Genes assigned to this bin (9):
- LOC110605978 (abscisic acid 8'-hydroxylase CYP707A1)
- LOC110607493 (abscisic acid 8'-hydroxylase 2)
- LOC110619124 (abscisic acid 8'-hydroxylase 4)
- LOC110619719 (abscisic acid 8'-hydroxylase CYP707A2)
- LOC110622027 (abscisic acid 8'-hydroxylase 2)
- LOC110624210 (abscisic acid 8'-hydroxylase CYP707A2)
- LOC110624640 (abscisic acid 8'-hydroxylase 4)
- LOC110629292 (abscisic acid 8'-hydroxylase 4)
- manes.s076300

MapMan bin: Phytohormone action > abscisic acid > conjugation and degradation > abscisic acid hydroxylase (CYP707A)
Identifier: 11.1.3.2
Parent bin: Phytohormone action > abscisic acid > conjugation and degradation
